Oxidative phosphorylation in Rhodospira trueperi

Class: Energy metabolism. Proteins placed by automatic annotation (unreviewed entries).

Member: cytochrome-c oxidase (EC 7.1.1.9). Genes: SAMN05421720_102190 (A0A1G6YZJ4)
  4 Fe(II)-[cytochrome c] + O2 + 8 H(+)(in) = 4 Fe(III)-[cytochrome c] + 2 H2O + 4 H(+)(out) [RHEA:11436]
Other members. Genes: SAMN05421720_102193 (A0A1G6YZH5)
